Proline degradation in Celeribacter indicus P73

Genome GCF_000819565.1 (Alphaproteobacteria); 2 of 2 orthologous groups present.

- AdhE, Succinate-semialdehyde dehydrogenase (COG1012; EC 1.2.1.16): P73_RS01695 (WP_043868186.1, 464 aa), P73_RS01775 (WP_043868198.1, 484 aa), P73_RS02595 (WP_043871341.1, 492 aa), P73_RS04000 (WP_043868563.1, 492 aa), P73_RS04025 (WP_043868567.1, 778 aa), P73_RS06875 (WP_139267211.1, 464 aa), P73_RS07810 (WP_043869170.1, 484 aa), P73_RS07900 (WP_043869185.1, 499 aa), P73_RS08355 (WP_043869258.1, 506 aa), P73_RS10060 (WP_043869464.1, 475 aa), P73_RS10950 (WP_043869579.1, 481 aa), P73_RS11930 (WP_052453221.1, 329 aa), P73_RS12900 (WP_043869877.1, 479 aa), P73_RS15010 (WP_043870193.1, 493 aa), P73_RS21285 (WP_043871124.1, 506 aa), P73_RS22515 (WP_043872158.1, 495 aa), P73_RS22645 (WP_043872224.1, 472 aa), P73_RS22690 (WP_043872226.1, 486 aa), P73_RS23935 (WP_043872375.1, 483 aa)
  (1) succinate semialdehyde + NADP(+) + H2O = succinate + NADPH + 2 H(+). (2) succinate semialdehyde + NAD(+) + H2O = succinate + NADH + 2 H(+)
- PutA, Proline dehydrogenase (COG0506; EC 1.5.5.2): P73_RS05905 (WP_139267111.1, 1135 aa)
  L-proline + a quinone = (S)-1-pyrroline-5-carboxylate + a quinol + H(+)
